A KEGG organism pathway
Organism: Pyrodictium delaneyi (Prokaryotes > Archaea > Thermoproteota > Pyrodictium)
Derived from the reference map by orthology, which does not show that the pathway is active here.

Reactions:
* Phenylpyruvate <=> L-Phenylalanine. L-Phenylalanine + 2-Oxoglutarate <=> Phenylpyruvate + L-Glutamate (R00694, EC 2.6.1.1, 2.6.1.9). Catalysed by aspartate aminotransferase: Pyrde_0918; histidinol-phosphate aminotransferase: Pyrde_1743.

Name of this pathway: Phenylalanine metabolism - Pyrodictium delaneyi
KEGG pathway pdl00360
Class: Metabolism > Amino acid metabolism
